Virion - Human immunodeficiency virus - Lethenteron reissneri (Far Eastern brook lamprey)
KEGG pathway lrj03260
Organism: Lethenteron reissneri (Far Eastern brook lamprey) (Eukaryotes > Animals > other Vertebrates > Jawless fishes)
Derived from the reference map by orthology, which does not show that the pathway is active here.
Class: Genetic Information Processing > Information processing in viruses

[Genes]
  133345423: C-X-C chemokine receptor type 3-like [K04180]
  133344632: C-X-C chemokine receptor type 4-like [K04189]
  133346057: C-X-C chemokine receptor type 4-like [K04189]
  133357668: C-X-C chemokine receptor type 4-B-like isoform X1 [K04189]
